MapMan bin: Cell wall organisation > cellulose > cellulose-hemicellulose network assembly > regulatory protein (KOBITO)
Species: Ceratophyllum demersum
Database: MapMan bin assignment (PLAZA 5.0)
Identifier: 21.1.2.3
Parent bin: Cell wall organisation > cellulose > cellulose-hemicellulose network assembly

Genes assigned to this bin (1):
- CDE08G0996
